A KEGG organism pathway
Organism: Helicoverpa zea (corn earworm) (Eukaryotes > Animals > Insects > Lepidoptera)
Derived from the reference map by orthology, which does not show that the pathway is active here.

[Interactions and regulation (reference wiring, genes placed by orthology)]
* BGRP1/124635049 [GNBP3] activates 124644145 [MODSP].
* PGRP-S2/PGRP-S1 activates 124644145 [MODSP].
* spz5/SPZ1 activates Tollo group (Tollo, 18w, Toll-6, 124633960 [TL], 124633962 [TL], 124633978 [TL], 124634038 [TL], 124634728 [TL], 124644450 [TL]).
* Tollo group activates 124630983 [MYD88].
* 124631639 [IRAK4] binds 124630983 [MYD88] and pll/124641860 [IRAK1].
* pll/124641860 [IRAK1] activates cact by phosphorylation.
* cact binds Dorsal.
* slmb activates cact by ubiquitination.
* Duox activates Hydrogen peroxide.
* Mekk1 activates lic by phosphorylation.
* lic activates P38mapk by phosphorylation.
* P38mapk activates Atf-2 by phosphorylation.
* eff binds Uev1A and Diap2.
* Uev1A binds Ubc13.
* Diap2 binds Ubc13.
* Diap2 binds imd and Dredd (ubiquitination).
* Dredd activates imd.
* Dredd binds 124630272 [FADD].
* imd activates Tak1.
* Tak1 activates hep by phosphorylation.
* Tak1 binds Tab2.
* hep activates bsk by phosphorylation.
* 124630272 [FADD] binds imd.
* pirk inhibits 124645142 [PGRP-LC] and imd.
* 124645142 [PGRP-LC] activates imd.
* IKKbeta activates Rel by phosphorylation.
* casp inhibits Rel.
* Rel activates PGRP/124639588 [PGRP-LB] and pirk.

[Genes]
* BGRP1 (124635047): beta-1,3-glucan-binding protein-like [K20692]
* 124635049: beta-1,3-glucan-binding protein-like [K20692]
* PGRP-S2 (124631838): peptidoglycan recognition protein-like [K01446]
* PGRP-S1 (124632068): peptidoglycan recognition protein-like [K01446]
* 124644145: modular serine protease-like [K20674; EC 3.4.21.-]
* 124637343: serine protease persephone-like [K20671; EC 3.4.21.-]
* spz5 (124630619): protein spaetzle 5 [K20694]
* SPZ1 (124631971): uncharacterized protein LOC124631971 isoform X1 [K20694]
* Tollo (124633664): toll-like receptor Tollo [K18809]
* 124633960: toll-like receptor 6 [K18809]
* 124633962: toll-like receptor 6 [K18809]
* 18w (124633963): toll-like receptor 7 [K18809]
* 124633978: toll-like receptor 7 [K18809]
* Toll-6 (124634014): toll-like receptor 6 [K18809]
* 124634038: toll-like receptor 7 [K18809]
* 124634728: protein toll-like [K18809]
* 124644450: protein toll-like [K18809]
* 124630983: myeloid differentiation primary response protein MyD88-like [K04729]
* 124631639: interleukin-1 receptor-associated kinase 4-like [K04733; EC 2.7.11.1]
* 124641860: serine/threonine-protein kinase pelle-like [K04730; EC 2.7.11.1]
* pll (124641980): serine/threonine-protein kinase pelle [K04730; EC 2.7.11.1]
* cact (124629681): NF-kappa-B inhibitor cactus-like [K04734]
* Dorsal (124630118): transcription factor p65 isoform X1 [K09254]
* slmb (124644216): beta-TrCP [K03362]
* PGRP (124639425): peptidoglycan-recognition protein LB-like [K24076; EC 3.5.1.28]
* 124639588: peptidoglycan-recognition protein LB-like isoform X1 [K24076; EC 3.5.1.28]
* 124645142: peptidoglycan-recognition protein LC-like isoform X1 [K24075]
* pirk (124645937): uncharacterized protein LOC124645937 [K20701]
* eff (124629492): ubiquitin-conjugating enzyme E2-17 kDa [K06689; EC 2.3.2.23]
* Diap2 (124633798): baculoviral IAP repeat-containing protein 3 [K16060]
* Uev1A (124635241): ubiquitin-conjugating enzyme E2 variant 2 [K10704]
* Ubc13 (124632550): ubiquitin-conjugating enzyme E2 N [K10580; EC 2.3.2.23]
* imd (124635918): protein immune deficiency [K20699]
* 124630272: uncharacterized protein LOC124630272 [K02373]
* Dredd (124631255): caspase-8-like [K04398; EC 3.4.22.61]
* Tak1 (124638787): mitogen-activated protein kinase kinase kinase 7 [K04427; EC 2.7.11.25]
* Tab2 (124639031): uncharacterized protein LOC124639031 isoform X1 [K04404]
* Mekk1 (124634746): mitogen-activated protein kinase kinase kinase 4 isoform X1 [K04428; EC 2.7.11.25]
* lic (124632976): dual specificity mitogen-activated protein kinase kinase 6 [K04432; EC 2.7.12.2]
* P38mapk (124634272): mitogen-activated protein kinase p38b-like isoform X1 [K04441; EC 2.7.11.24]
* Atf-2 (124643475): uncharacterized protein LOC124643475 [K04450]
* Duox (124637464): dual oxidase isoform X1 [K13411; EC 1.6.3.1, 1.11.1.-]
* hep (124640100): dual specificity mitogen-activated protein kinase kinase 7-like isoform X1 [K04431; EC 2.7.12.2]
* bsk (124638744): stress-activated protein kinase JNK isoform X1 [K04440; EC 2.7.11.24]
* Jra (124638169): transcription factor JunD [K04448]
* kay (124639930): transcription factor kayak isoform X1 [K09031]
* IKKbeta (124636379): inhibitor of nuclear factor kappa-B kinase subunit beta [K07209; EC 2.7.11.10]
* 124642662: ankyrin-2-like [K09255]
* 124642683: ankyrin-3-like isoform X1 [K09255]
* Rel (124631759): nuclear factor NF-kappa-B p110 subunit isoform X1 [K02580]
* casp (124638117): FAS-associated factor 1 isoform X1 [K20703]

This pathway is Toll and Imd signaling pathway - Helicoverpa zea (corn earworm).
KEGG pathway hze04624
Class: Organismal Systems > Immune system

Insects, such as Drosophila, have evolved complex mechanisms to combat microbial infection. TOLL and IMD pathways are responsible for the immune response that functions through the production of antimicrobial peptides (AMPs). The TOLL pathway mainly detects fungi, Gram-positive bacteria and virulence factors (proteases et al.). Activation of the TOLL pathway results in degradation of Cactus and localization of Dorsal and Dif to the nucleus. On the other hand, the IMD pathway responses to Gram-negative bacteria and leads to the activation of Relish. Dorsal, Dif and Relish induce the transcriptional up-regulation of AMPs in the nucleus.
